# Sulfolobus islandicus filamentous virus

Carbohydrate-active enzymes of this genome, by CAZy family (locus or protein name [GenBank protein]).
Taxonomy ID: 176106
Lineage: Viruses; Adnaviria; Zilligvirae; Taleaviricota; Tokiviricetes; Ligamenvirales; Lipothrixviridae; Betalipothrixvirus; Betalipothrixvirus hveragerdiense
GlycosylTransferases (GT) in 3 proteins

GT4
  SIFV0041 [AAL27751.1]
  SIFV0048 [AAL27757.1]
  SIFV0063 [AAL27772.1]